Regulon: Zpz_sc00060.1.g00440.1.sm.mk targets (part 4 of 13)
Species: Zoysia pacifica
Database: PlantRegMap

Genes with the motif in their promoter, continued:
Zpz_sc00110.1.g00560.1.sm.mkhc, Zpz_sc02830.1.g00070.1.am.mk, Zpz_sc02219.1.g00030.1.sm.mkhc, Zpz_sc02228.1.g00090.1.am.mk, Zpz_sc00670.1.g00020.1.am.mk, Zpz_sc03492.1.g00050.1.am.mk, Zpz_sc00160.1.g00080.1.am.mk, Zpz_sc00556.1.g00300.1.am.mk, Zpz_sc00109.1.g00410.1.am.mk, Zpz_sc01572.1.g00070.1.am.mk, Zpz_sc00659.1.g00140.1.am.mkhc, Zpz_sc00356.1.g00150.1.sm.mkhc, Zpz_sc02307.1.g00180.1.sm.mk, Zpz_sc01150.1.g00080.1.sm.mkhc, Zpz_sc00346.1.g00330.1.sm.mkhc, Zpz_sc01518.1.g00060.1.sm.mkhc, Zpz_sc01075.1.g00060.1.am.mk, Zpz_sc00168.1.g00280.1.sm.mk, Zpz_sc00122.1.g00220.1.sm.mkhc, Zpz_sc00158.1.g00490.1.sm.mkhc, Zpz_sc00802.1.g00180.1.sm.mk, Zpz_sc00720.1.g00090.1.sm.mk, Zpz_sc06213.1.g00020.1.am.mk, Zpz_sc01255.1.g00060.1.sm.mk, Zpz_sc00123.1.g00200.1.sm.mk,
Zpz_sc02895.1.g00070.1.sm.mk, Zpz_sc02839.1.g00080.1.sm.mkhc, Zpz_sc00015.1.g00480.1.sm.mk, Zpz_sc00117.1.g00380.1.am.mk, Zpz_sc03264.1.g00070.1.am.mkhc, Zpz_sc01014.1.g00030.1.am.mk, Zpz_sc00452.1.g00300.1.sm.mkhc, Zpz_sc06035.1.g00020.1.am.mk, Zpz_sc00366.1.g00150.1.sm.mk, Zpz_sc01202.1.g00030.1.sm.mk, Zpz_sc00073.1.g00180.1.am.mk, Zpz_sc04480.1.g00010.1.am.mk, Zpz_sc00181.1.g00460.1.es.mkhc, Zpz_sc00923.1.g00070.1.am.mk, Zpz_sc01913.1.g00050.1.sm.mk, Zpz_sc00550.1.g00220.1.am.mkhc, Zpz_sc00306.1.g00120.1.am.mk, Zpz_sc01555.1.g00080.1.sm.mkhc, Zpz_sc01373.1.g00200.1.sm.mkhc, Zpz_sc00124.1.g00360.1.sm.mkhc, Zpz_sc00062.1.g00600.1.sm.mk, Zpz_sc00314.1.g00190.1.sm.mk, Zpz_sc00796.1.g00060.1.sm.mk, Zpz_sc01694.1.g00220.1.sm.mk, Zpz_sc00685.1.g00160.1.sm.mk,
Zpz_sc02095.1.g00160.1.am.mk, Zpz_sc03258.1.g00030.1.sm.mkhc, Zpz_sc00833.1.g00010.1.am.mk, Zpz_sc02013.1.g00080.1.sm.mk, Zpz_sc00180.1.g00100.1.am.mk, Zpz_sc01976.1.g00050.1.am.mk, Zpz_sc01073.1.g00150.1.am.mk, Zpz_sc00216.1.g00090.1.am.mk, Zpz_sc00120.1.g00840.1.sm.mk, Zpz_sc03084.1.g00020.1.sm.mkhc, Zpz_sc03185.1.g00030.1.sm.mkhc, Zpz_sc00009.1.g00070.1.am.mk, Zpz_sc03555.1.g00080.1.sm.mk, Zpz_sc00026.1.g01210.1.sm.mkhc, Zpz_sc01548.1.g00050.1.sm.mkhc, Zpz_sc03608.1.g00070.1.am.mk, Zpz_sc00086.1.g00320.1.sm.mk, Zpz_sc00275.1.g00250.1.sm.mk, Zpz_sc00092.1.g00170.1.am.mk, Zpz_sc00728.1.g00110.1.sm.mkhc, Zpz_sc04179.1.g00020.1.sm.mk, Zpz_sc02391.1.g00110.1.sm.mk, Zpz_sc00435.1.g00190.1.sm.mkhc, Zpz_sc00527.1.g00380.1.sm.mk, Zpz_sc00206.1.g00440.1.sm.mk,
Zpz_sc03783.1.g00020.1.sm.mkhc, Zpz_sc00491.1.g00050.1.sm.mkhc, Zpz_sc00017.1.g00450.1.sm.mk, Zpz_sc00647.1.g00040.1.sm.mk, Zpz_sc00394.1.g00090.1.sm.mk, Zpz_sc00406.1.g00360.1.sm.mkhc, Zpz_sc00046.1.g00560.1.am.mkhc, Zpz_sc00550.1.g00390.1.am.mk, Zpz_sc00316.1.g00170.1.sm.mkhc, Zpz_sc01860.1.g00020.1.sm.mkhc, Zpz_sc02967.1.g00070.1.am.mk, Zpz_sc00181.1.g00180.1.sm.mk, Zpz_sc00532.1.g00240.1.sm.mk, Zpz_sc02386.1.g00010.1.sm.mkhc, Zpz_sc00097.1.g00470.1.sm.mkhc, Zpz_sc01225.1.g00050.1.am.mk, Zpz_sc01397.1.g00190.1.sm.mk, Zpz_sc02794.1.g00070.1.am.mk, Zpz_sc01446.1.g00050.1.am.mkhc, Zpz_sc00579.1.g00140.1.sm.mkhc, Zpz_sc01711.1.g00090.1.am.mk, Zpz_sc00289.1.g00280.1.am.mk, Zpz_sc00506.1.g00100.1.am.mk, Zpz_sc00946.1.g00120.1.am.mk, Zpz_sc01572.1.g00180.1.am.mk,
Zpz_sc02044.1.g00100.1.sm.mk, Zpz_sc00934.1.g00070.1.am.mk, Zpz_sc00779.1.g00090.1.am.mkhc, Zpz_sc01506.1.g00130.1.am.mk, Zpz_sc02371.1.g00090.1.am.mk, Zpz_sc01036.1.g00060.1.am.mkhc, Zpz_sc01211.1.g00110.1.sm.mk, Zpz_sc01643.1.g00040.1.sm.mk, Zpz_sc00091.1.g00610.1.am.mk, Zpz_sc00351.1.g00210.1.sm.mk, Zpz_sc00996.1.g00120.1.sm.mk, Zpz_sc00393.1.g00100.1.sm.mk, Zpz_sc03118.1.g00080.1.es.mkhc, Zpz_sc03263.1.g00040.1.sm.mkhc, Zpz_sc00104.1.g00370.1.sm.mkhc, Zpz_sc02668.1.g00050.1.am.mk, Zpz_sc00130.1.g00250.1.sm.mkhc, Zpz_sc00979.1.g00110.1.sm.mk, Zpz_sc05095.1.g00020.1.am.mk, Zpz_sc02373.1.g00030.1.sm.mkhc, Zpz_sc00533.1.g00180.1.am.mk, Zpz_sc01631.1.g00030.1.am.mk, Zpz_sc00790.1.g00100.1.am.mk, Zpz_sc01417.1.g00060.1.am.mk, Zpz_sc03433.1.g00030.1.sm.mk,
Zpz_sc00416.1.g00160.1.sm.mk, Zpz_sc01989.1.g00050.1.am.mkhc, Zpz_sc00645.1.g00210.1.am.mk, Zpz_sc04639.1.g00050.1.sm.mkhc, Zpz_sc00318.1.g00260.1.am.mk, Zpz_sc03319.1.g00050.1.sm.mk, Zpz_sc00045.1.g00430.1.sm.mkhc, Zpz_sc00242.1.g00080.1.sm.mk, Zpz_sc02452.1.g00040.1.sm.mkhc, Zpz_sc00019.1.g00430.1.sm.mk, Zpz_sc00105.1.g00320.1.am.mk, Zpz_sc01045.1.g00340.1.am.mk, Zpz_sc02618.1.g00040.1.sm.mkhc, Zpz_sc02680.1.g00040.1.am.mk, Zpz_sc00037.1.g00050.1.sm.mkhc, Zpz_sc03722.1.g00010.1.am.mk, Zpz_sc02278.1.g00030.1.am.mkhc, Zpz_sc01104.1.g00030.1.am.mk, Zpz_sc00171.1.g00490.1.sm.mk, Zpz_sc02217.1.g00020.1.am.mk, Zpz_sc01803.1.g00150.1.sm.mk, Zpz_sc03538.1.g00040.1.sm.mk, Zpz_sc00109.1.g00440.1.sm.mk, Zpz_sc01230.1.g00240.1.am.mk, Zpz_sc01034.1.g00170.1.am.mk,
Zpz_sc00187.1.g00650.1.am.mk, Zpz_sc03844.1.g00030.1.sm.mk, Zpz_sc01940.1.g00030.1.sm.mkhc, Zpz_sc01459.1.g00010.1.sm.mkhc, Zpz_sc00045.1.g00420.1.sm.mkhc, Zpz_sc00509.1.g00280.1.sm.mkhc, Zpz_sc00832.1.g00110.1.am.mk, Zpz_sc00050.1.g00400.1.sm.mkhc, Zpz_sc00057.1.g00080.1.am.mk, Zpz_sc01700.1.g00060.1.sm.mk, Zpz_sc01264.1.g00150.1.sm.mk, Zpz_sc00148.1.g00430.1.sm.mk, Zpz_sc00004.1.g01570.1.sm.mkhc, Zpz_sc04392.1.g00010.1.am.mk, Zpz_sc02275.1.g00090.1.sm.mkhc, Zpz_sc02761.1.g00030.1.sm.mkhc, Zpz_sc00251.1.g00250.1.am.mkhc, Zpz_sc01008.1.g00120.1.am.mk, Zpz_sc00310.1.g00360.1.sm.mkhc, Zpz_sc00485.1.g00190.1.sm.mkhc, Zpz_sc02173.1.g00070.1.am.mk, Zpz_sc01629.1.g00070.1.sm.mk, Zpz_sc00221.1.g00240.1.sm.mk, Zpz_sc02054.1.g00050.1.sm.mk, Zpz_sc00014.1.g00290.1.am.mk,
Zpz_sc03319.1.g00030.1.sm.mk, Zpz_sc00202.1.g00100.1.am.mkhc, Zpz_sc01687.1.g00150.1.sm.mkhc, Zpz_sc01189.1.g00060.1.sm.mkhc, Zpz_sc03764.1.g00010.1.am.mk, Zpz_sc00814.1.g00100.1.sm.mkhc, Zpz_sc00275.1.g00290.1.sm.mk, Zpz_sc01089.1.g00010.1.am.mk, Zpz_sc04850.1.g00010.1.sm.mkhc, Zpz_sc00761.1.g00220.1.am.mk, Zpz_sc01928.1.g00090.1.am.mk, Zpz_sc00001.1.g00250.1.am.mkhc, Zpz_sc00622.1.g00120.1.sm.mk, Zpz_sc00058.1.g00540.1.sm.mkhc, Zpz_sc00157.1.g00720.1.am.mk, Zpz_sc01885.1.g00050.1.sm.mkhc, Zpz_sc00307.1.g00200.1.am.mk, Zpz_sc00522.1.g00180.1.am.mk, Zpz_sc00151.1.g00180.1.am.mk, Zpz_sc00185.1.g00070.1.am.mkhc, Zpz_sc01057.1.g00080.1.sm.mk, Zpz_sc00177.1.g00100.1.am.mk, Zpz_sc00099.1.g00170.1.sm.mk, Zpz_sc01049.1.g00010.1.sm.mk, Zpz_sc00258.1.g00400.1.am.mk,
Zpz_sc03052.1.g00050.1.sm.mkhc, Zpz_sc00144.1.g00160.1.sm.mkhc, Zpz_sc00435.1.g00060.1.am.mk, Zpz_sc00938.1.g00160.1.sm.mkhc, Zpz_sc02015.1.g00010.1.am.mk, Zpz_sc02083.1.g00020.1.sm.mkhc, Zpz_sc01109.1.g00110.1.sm.mkhc, Zpz_sc00825.1.g00090.1.am.mk, Zpz_sc01178.1.g00160.1.sm.mk, Zpz_sc02112.1.g00020.1.am.mkhc, Zpz_sc01579.1.g00200.1.am.mk, Zpz_sc00449.1.g00140.1.sm.mk, Zpz_sc00161.1.g00480.1.sm.mk, Zpz_sc02772.1.g00030.1.sm.mkhc, Zpz_sc00190.1.g00130.1.sm.mkhc, Zpz_sc04832.1.g00020.1.am.mkhc, Zpz_sc00027.1.g00270.1.sm.mkhc, Zpz_sc01894.1.g00110.1.am.mk, Zpz_sc01318.1.g00080.1.sm.mk, Zpz_sc03436.1.g00080.1.sm.mk, Zpz_sc00676.1.g00030.1.sm.mk, Zpz_sc01559.1.g00230.1.am.mk, Zpz_sc01367.1.g00020.1.am.mkhc, Zpz_sc04431.1.g00020.1.am.mk, Zpz_sc00091.1.g00360.1.sm.mkhc,
Zpz_sc00158.1.g00230.1.am.mk, Zpz_sc00988.1.g00090.1.sm.mkhc, Zpz_sc02162.1.g00050.1.sm.mkhc, Zpz_sc01882.1.g00130.1.sm.mkhc, Zpz_sc01121.1.g00040.1.am.mk, Zpz_sc00363.1.g00200.1.am.mkhc, Zpz_sc00007.1.g01640.1.sm.mkhc, Zpz_sc00120.1.g00360.1.sm.mk, Zpz_sc00147.1.g00180.1.am.mk, Zpz_sc00175.1.g00180.1.sm.mk, Zpz_sc01309.1.g00070.1.sm.mkhc, Zpz_sc01369.1.g00090.1.sm.mk, Zpz_sc00814.1.g00150.1.sm.mkhc, Zpz_sc02160.1.g00080.1.am.mkhc, Zpz_sc00200.1.g00360.1.am.mk, Zpz_sc01941.1.g00100.1.sm.mk, Zpz_sc05203.1.g00040.1.am.mk, Zpz_sc04105.1.g00020.1.sm.mkhc, Zpz_sc01488.1.g00200.1.am.mk, Zpz_sc03242.1.g00030.1.am.mk, Zpz_sc01020.1.g00080.1.am.mk, Zpz_sc01556.1.g00180.1.am.mk, Zpz_sc01874.1.g00060.1.am.mk, Zpz_sc00168.1.g00700.1.sm.mkhc, Zpz_sc01010.1.g00080.1.am.mk,
Zpz_sc01080.1.g00250.1.am.mk, Zpz_sc00107.1.g00140.1.sm.mkhc, Zpz_sc00206.1.g00460.1.sm.mk, Zpz_sc06551.1.g00010.1.am.mk, Zpz_sc00150.1.g00280.1.am.mkhc, Zpz_sc02607.1.g00050.1.sm.mkhc, Zpz_sc01210.1.g00090.1.sm.mk, Zpz_sc03818.1.g00020.1.sm.mkhc, Zpz_sc00258.1.g00450.1.sm.mkhc, Zpz_sc01696.1.g00140.1.am.mk, Zpz_sc00785.1.g00180.1.am.mk, Zpz_sc00084.1.g00400.1.am.mk, Zpz_sc00127.1.g00430.1.sm.mk, Zpz_sc03049.1.g00060.1.am.mkhc, Zpz_sc01498.1.g00070.1.am.mkhc, Zpz_sc00007.1.g01060.1.sm.mkhc, Zpz_sc00013.1.g00610.1.sm.mk, Zpz_sc00257.1.g00550.1.am.mk, Zpz_sc02133.1.g00140.1.am.mkhc, Zpz_sc00090.1.g00130.1.sm.mkhc, Zpz_sc02470.1.g00010.1.am.mk, Zpz_sc00665.1.g00290.1.sm.mkhc, Zpz_sc01858.1.g00090.1.am.mk, Zpz_sc02612.1.g00090.1.am.mk, Zpz_sc03052.1.g00030.1.sm.mkhc,
Zpz_sc00381.1.g00300.1.am.mkhc, Zpz_sc02207.1.g00070.1.am.mk, Zpz_sc00140.1.g00660.1.am.mkhc, Zpz_sc00547.1.g00070.1.sm.mkhc, Zpz_sc03365.1.g00070.1.am.mk, Zpz_sc01142.1.g00070.1.sm.mk, Zpz_sc00840.1.g00070.1.am.mk, Zpz_sc00851.1.g00120.1.sm.mkhc, Zpz_sc04689.1.g00040.1.am.mk, Zpz_sc00912.1.g00110.1.sm.mkhc, Zpz_sc01745.1.g00120.1.sm.mkhc, Zpz_sc00119.1.g00550.1.am.mk, Zpz_sc01156.1.g00160.1.sm.mk, Zpz_sc04739.1.g00030.1.sm.mkhc, Zpz_sc02623.1.g00050.1.sm.mk, Zpz_sc02854.1.g00020.1.sm.mk, Zpz_sc04012.1.g00050.1.sm.mkhc, Zpz_sc04148.1.g00010.1.am.mk, Zpz_sc01410.1.g00140.1.sm.mk, Zpz_sc01898.1.g00060.1.sm.mk, Zpz_sc00004.1.g00400.1.sm.mkhc, Zpz_sc00396.1.g00090.1.am.mk, Zpz_sc01957.1.g00100.1.sm.mkhc, Zpz_sc02041.1.g00120.1.sm.mk, Zpz_sc01286.1.g00070.1.am.mk,
Zpz_sc02497.1.g00100.1.am.mk, Zpz_sc00466.1.g00180.1.sm.mkhc, Zpz_sc01536.1.g00090.1.sm.mk, Zpz_sc01278.1.g00170.1.sm.mk, Zpz_sc02122.1.g00050.1.sm.mk, Zpz_sc01964.1.g00050.1.am.mk, Zpz_sc00535.1.g00430.1.sm.mkhc, Zpz_sc00896.1.g00030.1.am.mk, Zpz_sc04260.1.g00010.1.sm.mk, Zpz_sc00090.1.g00380.1.sm.mkhc, Zpz_sc00332.1.g00080.1.am.mk, Zpz_sc02455.1.g00040.1.sm.mk, Zpz_sc01124.1.g00080.1.sm.mkhc, Zpz_sc01976.1.g00020.1.am.mkhc, Zpz_sc00521.1.g00120.1.am.mk, Zpz_sc02161.1.g00020.1.am.mk, Zpz_sc01752.1.g00150.1.am.mk, Zpz_sc01638.1.g00040.1.sm.mkhc, Zpz_sc00029.1.g00480.1.sm.mk, Zpz_sc01689.1.g00120.1.sm.mk, Zpz_sc00809.1.g00170.1.sm.mk, Zpz_sc00171.1.g00580.1.sm.mkhc, Zpz_sc00158.1.g00160.1.am.mk, Zpz_sc00404.1.g00200.1.sm.mk, Zpz_sc00237.1.g00550.1.am.mk,
Zpz_sc00763.1.g00120.1.am.mk, Zpz_sc01020.1.g00130.1.am.mkhc, Zpz_sc00817.1.g00220.1.am.mkhc, Zpz_sc00194.1.g00460.1.am.mk, Zpz_sc03477.1.g00060.1.sm.mk, Zpz_sc00057.1.g00260.1.am.mk, Zpz_sc01259.1.g00040.1.am.mk, Zpz_sc00234.1.g00110.1.sm.mkhc, Zpz_sc06303.1.g00020.1.am.mkhc, Zpz_sc00004.1.g01100.1.sm.mkhc, Zpz_sc00029.1.g00810.1.sm.mkhc, Zpz_sc00526.1.g00150.1.sm.mkhc, Zpz_sc02003.1.g00060.1.am.mk, Zpz_sc00365.1.g00030.1.sm.mkhc, Zpz_sc00315.1.g00020.1.sm.mkhc, Zpz_sc04145.1.g00030.1.am.mk, Zpz_sc01266.1.g00120.1.sm.mk, Zpz_sc01305.1.g00220.1.sm.mk, Zpz_sc00985.1.g00110.1.sm.mkhc, Zpz_sc00466.1.g00430.1.am.mkhc, Zpz_sc00134.1.g00660.1.am.mk, Zpz_sc00530.1.g00150.1.sm.mkhc, Zpz_sc01092.1.g00190.1.sm.mk, Zpz_sc00140.1.g00100.1.sm.mkhc, Zpz_sc00029.1.g00930.1.am.mk,
Zpz_sc00370.1.g00010.1.sm.mkhc, Zpz_sc00449.1.g00070.1.sm.mkhc, Zpz_sc01906.1.g00070.1.am.mk, Zpz_sc01799.1.g00070.1.sm.mk, Zpz_sc00623.1.g00160.1.am.mk, Zpz_sc00169.1.g00460.1.sm.mk, Zpz_sc00386.1.g00030.1.am.mk, Zpz_sc02908.1.g00040.1.sm.mk, Zpz_sc00546.1.g00020.1.am.mk, Zpz_sc00433.1.g00100.1.sm.mk, Zpz_sc01770.1.g00110.1.sm.mkhc, Zpz_sc00534.1.g00220.1.am.mk, Zpz_sc03066.1.g00050.1.sm.mkhc, Zpz_sc04235.1.g00030.1.am.mk, Zpz_sc00324.1.g00200.1.am.mkhc, Zpz_sc04790.1.g00010.1.sm.mkhc, Zpz_sc02613.1.g00030.1.am.mkhc, Zpz_sc00022.1.g00520.1.am.mk, Zpz_sc01619.1.g00080.1.sm.mkhc, Zpz_sc03539.1.g00060.1.am.mkhc, Zpz_sc02244.1.g00080.1.sm.mk, Zpz_sc00091.1.g00440.1.sm.mkhc, Zpz_sc02011.1.g00080.1.sm.mk, Zpz_sc01403.1.g00110.1.sm.mk, Zpz_sc00358.1.g00100.1.sm.mkhc,
Zpz_sc00275.1.g00120.1.sm.mkhc, Zpz_sc04129.1.g00030.1.sm.mk, Zpz_sc00979.1.g00090.1.sm.mk, Zpz_sc00168.1.g00440.1.sm.mkhc, Zpz_sc00794.1.g00070.1.am.mkhc, Zpz_sc01820.1.g00070.1.sm.mk, Zpz_sc00088.1.g00550.1.sm.mkhc, Zpz_sc02554.1.g00020.1.am.mk, Zpz_sc00261.1.g00570.1.sm.mkhc, Zpz_sc02584.1.g00090.1.sm.mk, Zpz_sc05798.1.g00010.1.sm.mkhc, Zpz_sc00557.1.g00110.1.sm.mkhc, Zpz_sc01161.1.g00050.1.am.mk, Zpz_sc02227.1.g00030.1.sm.mkhc, Zpz_sc01535.1.g00040.1.sm.mk, Zpz_sc00806.1.g00030.1.sm.mkhc, Zpz_sc00045.1.g00560.1.am.mk, Zpz_sc00563.1.g00360.1.am.mk, Zpz_sc03621.1.g00030.1.sm.mk, Zpz_sc00764.1.g00090.1.sm.mkhc, Zpz_sc00868.1.g00020.1.am.mk, Zpz_sc00188.1.g00280.1.sm.mk, Zpz_sc00240.1.g00060.1.sm.mk, Zpz_sc01902.1.g00050.1.sm.mkhc, Zpz_sc00499.1.g00120.1.sm.mk,
Zpz_sc00444.1.g00130.1.sm.mk, Zpz_sc01266.1.g00090.1.am.mk, Zpz_sc01772.1.g00040.1.sm.mkhc, Zpz_sc02986.1.g00010.1.sm.mk, Zpz_sc00005.1.g00160.1.sm.mkhc, Zpz_sc00829.1.g00160.1.am.mk, Zpz_sc01994.1.g00040.1.am.mk, Zpz_sc00161.1.g00290.1.sm.mk, Zpz_sc00931.1.g00020.1.sm.mk, Zpz_sc07000.1.g00010.1.am.mk, Zpz_sc02057.1.g00050.1.sm.mk, Zpz_sc07452.1.g00010.1.am.mk, Zpz_sc00003.1.g01120.1.sm.mkhc, Zpz_sc00030.1.g00010.1.sm.mkhc, Zpz_sc00007.1.g00970.1.sm.mk, Zpz_sc00385.1.g00180.1.sm.mk, Zpz_sc00057.1.g00430.1.sm.mk, Zpz_sc00239.1.g00060.1.am.mk, Zpz_sc00292.1.g00250.1.am.mk, Zpz_sc00320.1.g00020.1.am.mk, Zpz_sc00251.1.g00110.1.am.mkhc, Zpz_sc00547.1.g00220.1.sm.mkhc, Zpz_sc02385.1.g00020.1.am.mk, Zpz_sc01627.1.g00190.1.am.mk, Zpz_sc00309.1.g00170.1.sm.mkhc,
Zpz_sc01005.1.g00200.1.sm.mkhc, Zpz_sc00001.1.g00220.1.sm.mk, Zpz_sc00042.1.g00300.1.sm.mkhc, Zpz_sc03585.1.g00080.1.es.mkhc, Zpz_sc04862.1.g00030.1.am.mk, Zpz_sc01176.1.g00130.1.am.mkhc, Zpz_sc00067.1.g00270.1.sm.mk, Zpz_sc03757.1.g00010.1.am.mk, Zpz_sc02192.1.g00010.1.sm.mkhc, Zpz_sc00508.1.g00020.1.sm.mk, Zpz_sc00057.1.g00010.1.am.mk, Zpz_sc01165.1.g00040.1.sm.mkhc, Zpz_sc00157.1.g00550.1.am.mk, Zpz_sc00090.1.g00530.1.am.mk, Zpz_sc00711.1.g00110.1.am.mk, Zpz_sc07453.1.g00010.1.am.mk, Zpz_sc00546.1.g00300.1.sm.mkhc, Zpz_sc00177.1.g00210.1.am.mkhc, Zpz_sc00077.1.g00260.1.sm.mk, Zpz_sc00838.1.g00200.1.sm.mkhc, Zpz_sc00687.1.g00150.1.sm.mkhc, Zpz_sc01241.1.g00180.1.am.mk, Zpz_sc00058.1.g00630.1.am.mkhc, Zpz_sc00543.1.g00140.1.am.mk, Zpz_sc00706.1.g00220.1.am.mkhc,
Zpz_sc03910.1.g00030.1.am.mkhc, Zpz_sc09325.1.g00010.1.am.mk, Zpz_sc01070.1.g00140.1.sm.mk, Zpz_sc01701.1.g00060.1.sm.mkhc, Zpz_sc00991.1.g00110.1.am.mk, Zpz_sc02080.1.g00110.1.am.mk, Zpz_sc00652.1.g00030.1.am.mk, Zpz_sc01314.1.g00010.1.am.mk, Zpz_sc03386.1.g00060.1.sm.mkhc, Zpz_sc00017.1.g00100.1.sm.mk, Zpz_sc00857.1.g00300.1.sm.mkhc, Zpz_sc01733.1.g00190.1.sm.mkhc, Zpz_sc03062.1.g00020.1.sm.mkhc, Zpz_sc01741.1.g00030.1.am.mk, Zpz_sc06000.1.g00020.1.sm.mkhc, Zpz_sc01546.1.g00050.1.sm.mk, Zpz_sc00444.1.g00140.1.am.mk, Zpz_sc00003.1.g00190.1.am.mk, Zpz_sc00120.1.g00850.1.sm.mkhc, Zpz_sc00007.1.g01470.1.am.mk, Zpz_sc00223.1.g00110.1.sm.mkhc, Zpz_sc01297.1.g00090.1.am.mk, Zpz_sc00004.1.g01790.1.sm.mkhc, Zpz_sc00019.1.g00340.1.am.mkhc, Zpz_sc00724.1.g00030.1.am.mk,
Zpz_sc04311.1.g00080.1.sm.mkhc, Zpz_sc01212.1.g00240.1.sm.mk, Zpz_sc01806.1.g00010.1.am.mk, Zpz_sc02894.1.g00050.1.am.mkhc, Zpz_sc01504.1.g00080.1.am.mk, Zpz_sc00658.1.g00190.1.am.mk, Zpz_sc00046.1.g00980.1.am.mk, Zpz_sc01105.1.g00180.1.sm.mkhc, Zpz_sc03203.1.g00070.1.am.mk, Zpz_sc00097.1.g00060.1.sm.mk, Zpz_sc00055.1.g00070.1.sm.mk, Zpz_sc01610.1.g00140.1.am.mkhc, Zpz_sc00057.1.g00100.1.am.mk, Zpz_sc00706.1.g00010.1.am.mk, Zpz_sc03147.1.g00060.1.sm.mkhc, Zpz_sc00989.1.g00010.1.am.mk, Zpz_sc02059.1.g00100.1.am.mk, Zpz_sc00288.1.g00020.1.sm.mk, Zpz_sc01152.1.g00010.1.sm.mkhc, Zpz_sc01692.1.g00030.1.am.mk, Zpz_sc00015.1.g00680.1.am.mkhc, Zpz_sc01406.1.g00020.1.am.mk, Zpz_sc01013.1.g00120.1.sm.mkhc, Zpz_sc02218.1.g00030.1.sm.mk, Zpz_sc02856.1.g00020.1.sm.mk,
Zpz_sc01494.1.g00130.1.sm.mkhc, Zpz_sc01212.1.g00010.1.sm.mkhc, Zpz_sc01417.1.g00030.1.sm.mk, Zpz_sc00020.1.g00870.1.am.mk, Zpz_sc00392.1.g00110.1.sm.mkhc, Zpz_sc00838.1.g00060.1.sm.mkhc, Zpz_sc03601.1.g00050.1.am.mk, Zpz_sc01041.1.g00170.1.am.mk, Zpz_sc01990.1.g00060.1.sm.mk, Zpz_sc01536.1.g00040.1.am.mk, Zpz_sc00791.1.g00100.1.am.mk, Zpz_sc02144.1.g00150.1.am.mk, Zpz_sc01078.1.g00150.1.sm.mk, Zpz_sc00289.1.g00240.1.am.mk, Zpz_sc00053.1.g00140.1.am.mk, Zpz_sc03944.1.g00070.1.sm.mkhc, Zpz_sc01322.1.g00210.1.am.mk, Zpz_sc00560.1.g00170.1.am.mk, Zpz_sc02220.1.g00060.1.am.mkhc, Zpz_sc05340.1.g00010.1.am.mk, Zpz_sc00889.1.g00140.1.sm.mkhc, Zpz_sc04414.1.g00020.1.am.mk, Zpz_sc02013.1.g00140.1.es.mkhc, Zpz_sc01012.1.g00150.1.am.mk, Zpz_sc00396.1.g00100.1.am.mk,
Zpz_sc00004.1.g00680.1.sm.mkhc, Zpz_sc00637.1.g00140.1.am.mkhc, Zpz_sc01750.1.g00090.1.am.mk, Zpz_sc01202.1.g00130.1.sm.mkhc, Zpz_sc02918.1.g00060.1.am.mk, Zpz_sc03118.1.g00070.1.sm.mk, Zpz_sc00121.1.g00340.1.sm.mk, Zpz_sc00964.1.g00290.1.sm.mkhc, Zpz_sc00015.1.g00700.1.am.mk, Zpz_sc01137.1.g00100.1.sm.mk, Zpz_sc02378.1.g00060.1.sm.mkhc, Zpz_sc00141.1.g00340.1.sm.mk, Zpz_sc00533.1.g00110.1.am.mk, Zpz_sc01375.1.g00060.1.sm.mkhc, Zpz_sc00518.1.g00240.1.sm.mk, Zpz_sc00721.1.g00260.1.sm.mk, Zpz_sc06121.1.g00020.1.am.mk, Zpz_sc01071.1.g00120.1.sm.mkhc, Zpz_sc02323.1.g00020.1.am.mk, Zpz_sc01260.1.g00010.1.am.mk, Zpz_sc01057.1.g00120.1.sm.mk, Zpz_sc00434.1.g00300.1.sm.mkhc, Zpz_sc01149.1.g00140.1.sm.mkhc, Zpz_sc00282.1.g00250.1.am.mk, Zpz_sc01042.1.g00260.1.sm.mk,
Zpz_sc03483.1.g00010.1.am.mk, Zpz_sc08025.1.g00010.1.es.mkhc, Zpz_sc00841.1.g00070.1.sm.mkhc, Zpz_sc04027.1.g00010.1.sm.mk, Zpz_sc00026.1.g00540.1.am.mk, Zpz_sc04139.1.g00030.1.am.mk, Zpz_sc00090.1.g00660.1.am.mk, Zpz_sc01866.1.g00010.1.sm.mkhc, Zpz_sc00485.1.g00280.1.sm.mk, Zpz_sc00151.1.g00370.1.am.mk, Zpz_sc01879.1.g00190.1.sm.mkhc, Zpz_sc00987.1.g00020.1.sm.mkhc, Zpz_sc00148.1.g00050.1.sm.mkhc, Zpz_sc02203.1.g00010.1.es.mkhc, Zpz_sc00347.1.g00040.1.am.mk, Zpz_sc02625.1.g00050.1.sm.mkhc, Zpz_sc00620.1.g00060.1.am.mk, Zpz_sc01926.1.g00060.1.am.mk, Zpz_sc00134.1.g00030.1.sm.mk, Zpz_sc01633.1.g00160.1.am.mk, Zpz_sc00008.1.g00860.1.sm.mk, Zpz_sc04567.1.g00010.1.am.mk, Zpz_sc02590.1.g00030.1.sm.mkhc, Zpz_sc03839.1.g00040.1.sm.mkhc, Zpz_sc00406.1.g00260.1.sm.mk,
Zpz_sc00031.1.g01130.1.am.mk, Zpz_sc00340.1.g00130.1.sm.mkhc, Zpz_sc01443.1.g00030.1.sm.mk, Zpz_sc00004.1.g00660.1.sm.mk, Zpz_sc01466.1.g00120.1.sm.mk, Zpz_sc00255.1.g00150.1.sm.mkhc, Zpz_sc08835.1.g00010.1.am.mk, Zpz_sc00584.1.g00260.1.am.mk, Zpz_sc02400.1.g00100.1.sm.mk, Zpz_sc00020.1.g01180.1.sm.mk, Zpz_sc00778.1.g00120.1.am.mk, Zpz_sc00717.1.g00300.1.sm.mk, Zpz_sc00375.1.g00510.1.am.mk, Zpz_sc00013.1.g01230.1.sm.mk, Zpz_sc00068.1.g00220.1.sm.mk, Zpz_sc01888.1.g00100.1.am.mk, Zpz_sc01612.1.g00190.1.sm.mk, Zpz_sc00764.1.g00120.1.am.mk, Zpz_sc02724.1.g00090.1.sm.mk, Zpz_sc00332.1.g00180.1.am.mk, Zpz_sc01212.1.g00210.1.sm.mk, Zpz_sc01742.1.g00050.1.sm.mk, Zpz_sc01289.1.g00010.1.am.mk, Zpz_sc00181.1.g00450.1.sm.mk, Zpz_sc00234.1.g00300.1.am.mk,
Zpz_sc02430.1.g00020.1.sm.mkhc, Zpz_sc05540.1.g00010.1.am.mk, Zpz_sc02442.1.g00150.1.am.mk, Zpz_sc07817.1.g00010.1.am.mk, Zpz_sc03246.1.g00090.1.am.mk, Zpz_sc00695.1.g00100.1.sm.mkhc, Zpz_sc02938.1.g00020.1.am.mk, Zpz_sc01251.1.g00040.1.am.mkhc, Zpz_sc03894.1.g00040.1.am.mk, Zpz_sc00373.1.g00070.1.sm.mkhc, Zpz_sc02594.1.g00040.1.sm.mkhc, Zpz_sc08709.1.g00010.1.am.mk, Zpz_sc00017.1.g00590.1.sm.mkhc, Zpz_sc04499.1.g00030.1.am.mk, Zpz_sc00469.1.g00150.1.am.mk, Zpz_sc00579.1.g00110.1.sm.mk, Zpz_sc03256.1.g00030.1.am.mk, Zpz_sc00735.1.g00240.1.am.mk, Zpz_sc02754.1.g00020.1.sm.mkhc, Zpz_sc00686.1.g00330.1.sm.mk, Zpz_sc00692.1.g00050.1.am.mk, Zpz_sc03906.1.g00030.1.am.mk, Zpz_sc02171.1.g00090.1.sm.mk, Zpz_sc00278.1.g00420.1.sm.mkhc, Zpz_sc02954.1.g00020.1.am.mk,
Zpz_sc00111.1.g00310.1.sm.mk, Zpz_sc00200.1.g00450.1.sm.mk, Zpz_sc01036.1.g00080.1.sm.mk, Zpz_sc01445.1.g00190.1.am.mk, Zpz_sc04759.1.g00030.1.am.mk, Zpz_sc02137.1.g00030.1.sm.mk, Zpz_sc00847.1.g00150.1.am.mk, Zpz_sc00897.1.g00210.1.sm.mkhc, Zpz_sc00521.1.g00240.1.am.mk, Zpz_sc00222.1.g00190.1.sm.mkhc, Zpz_sc00020.1.g00140.1.sm.mkhc, Zpz_sc00134.1.g00600.1.sm.mk, Zpz_sc04481.1.g00040.1.sm.mkhc, Zpz_sc00854.1.g00210.1.sm.mkhc, Zpz_sc02977.1.g00040.1.sm.mkhc, Zpz_sc01701.1.g00150.1.sm.mk, Zpz_sc02036.1.g00120.1.sm.mk, Zpz_sc07651.1.g00010.1.am.mk, Zpz_sc02236.1.g00030.1.am.mk, Zpz_sc00675.1.g00140.1.am.mk, Zpz_sc02062.1.g00050.1.sm.mkhc, Zpz_sc02717.1.g00090.1.sm.mkhc, Zpz_sc00510.1.g00110.1.am.mkhc, Zpz_sc01408.1.g00150.1.sm.mk, Zpz_sc00497.1.g00140.1.sm.mkhc,
Zpz_sc01143.1.g00060.1.am.mk, Zpz_sc03909.1.g00030.1.sm.mk, Zpz_sc00398.1.g00350.1.sm.mkhc, Zpz_sc00588.1.g00210.1.es.mkhc, Zpz_sc00660.1.g00300.1.sm.mk, Zpz_sc01323.1.g00030.1.sm.mk, Zpz_sc02349.1.g00140.1.sm.mk, Zpz_sc03621.1.g00040.1.sm.mkhc, Zpz_sc01122.1.g00010.1.sm.mkhc, Zpz_sc00425.1.g00250.1.sm.mk, Zpz_sc02072.1.g00090.1.sm.mkhc, Zpz_sc03089.1.g00040.1.am.mk, Zpz_sc00803.1.g00160.1.am.mkhc, Zpz_sc01883.1.g00010.1.am.mk, Zpz_sc01740.1.g00040.1.sm.mk, Zpz_sc03339.1.g00020.1.sm.mk, Zpz_sc02197.1.g00100.1.sm.mk, Zpz_sc01105.1.g00040.1.sm.mkhc, Zpz_sc02114.1.g00160.1.sm.mk, Zpz_sc01894.1.g00080.1.am.mk, Zpz_sc00386.1.g00100.1.am.mk, Zpz_sc02451.1.g00090.1.sm.mkhc, Zpz_sc01476.1.g00120.1.sm.mkhc, Zpz_sc02706.1.g00030.1.am.mk, Zpz_sc03540.1.g00050.1.am.mk,
Zpz_sc01314.1.g00140.1.am.mk, Zpz_sc01894.1.g00120.1.am.mk, Zpz_sc01879.1.g00180.1.sm.mkhc, Zpz_sc00546.1.g00390.1.sm.mkhc, Zpz_sc00002.1.g00770.1.am.mk, Zpz_sc02477.1.g00050.1.sm.mkhc, Zpz_sc00931.1.g00180.1.am.mk, Zpz_sc01074.1.g00150.1.sm.mkhc, Zpz_sc01784.1.g00090.1.sm.mkhc, Zpz_sc01662.1.g00140.1.am.mk, Zpz_sc01402.1.g00190.1.sm.mkhc, Zpz_sc00241.1.g00340.1.am.mk, Zpz_sc00580.1.g00160.1.am.mkhc, Zpz_sc03262.1.g00030.1.sm.mkhc, Zpz_sc00245.1.g00040.1.sm.mkhc, Zpz_sc00783.1.g00090.1.am.mk, Zpz_sc02116.1.g00090.1.sm.mk, Zpz_sc04802.1.g00030.1.am.mk, Zpz_sc01184.1.g00010.1.sm.mk, Zpz_sc00361.1.g00230.1.am.mk, Zpz_sc05999.1.g00030.1.am.mk, Zpz_sc02259.1.g00100.1.sm.mk, Zpz_sc01729.1.g00120.1.sm.mk, Zpz_sc05037.1.g00010.1.am.mk, Zpz_sc04146.1.g00040.1.sm.mkhc,
Zpz_sc00960.1.g00080.1.am.mk, Zpz_sc00981.1.g00180.1.sm.mk, Zpz_sc03994.1.g00050.1.sm.mkhc, Zpz_sc00001.1.g00170.1.am.mkhc, Zpz_sc00522.1.g00280.1.sm.mk, Zpz_sc00298.1.g00270.1.am.mk, Zpz_sc00482.1.g00170.1.sm.mk, Zpz_sc01647.1.g00030.1.sm.mkhc, Zpz_sc00469.1.g00020.1.am.mk, Zpz_sc00900.1.g00150.1.sm.mkhc, Zpz_sc00140.1.g00060.1.sm.mk, Zpz_sc02732.1.g00040.1.sm.mkhc, Zpz_sc00436.1.g00040.1.am.mk, Zpz_sc00191.1.g00070.1.es.mkhc, Zpz_sc00373.1.g00340.1.sm.mkhc, Zpz_sc00109.1.g00340.1.sm.mkhc, Zpz_sc00636.1.g00060.1.am.mk, Zpz_sc00457.1.g00090.1.sm.mk, Zpz_sc00780.1.g00060.1.sm.mk, Zpz_sc00007.1.g01300.1.am.mk, Zpz_sc02746.1.g00030.1.sm.mk, Zpz_sc00003.1.g00360.1.sm.mk, Zpz_sc02064.1.g00020.1.am.mk, Zpz_sc09953.1.g00010.1.am.mk, Zpz_sc00533.1.g00150.1.sm.mk,
Zpz_sc00578.1.g00020.1.sm.mk, Zpz_sc03150.1.g00040.1.sm.mkhc, Zpz_sc04992.1.g00010.1.am.mk, Zpz_sc01216.1.g00040.1.sm.mkhc, Zpz_sc00366.1.g00070.1.sm.mkhc, Zpz_sc03882.1.g00050.1.sm.mkhc, Zpz_sc01443.1.g00050.1.sm.mkhc, Zpz_sc01982.1.g00060.1.am.mk, Zpz_sc01592.1.g00050.1.am.mkhc, Zpz_sc02841.1.g00060.1.am.mk, Zpz_sc00846.1.g00030.1.am.mk, Zpz_sc01423.1.g00060.1.am.mkhc, Zpz_sc00435.1.g00340.1.sm.mk, Zpz_sc01033.1.g00160.1.am.mk, Zpz_sc01697.1.g00180.1.sm.mkhc, Zpz_sc00109.1.g00220.1.am.mkhc, Zpz_sc00218.1.g00230.1.am.mk, Zpz_sc00130.1.g00630.1.am.mk, Zpz_sc02025.1.g00060.1.am.mk, Zpz_sc00055.1.g00450.1.sm.mkhc, Zpz_sc02028.1.g00040.1.sm.mk, Zpz_sc01042.1.g00050.1.sm.mk, Zpz_sc01507.1.g00040.1.sm.mkhc, Zpz_sc01680.1.g00140.1.am.mk, Zpz_sc00739.1.g00130.1.sm.mk,
Zpz_sc01401.1.g00040.1.sm.mkhc, Zpz_sc03437.1.g00010.1.sm.mkhc, Zpz_sc01228.1.g00040.1.am.mk, Zpz_sc01006.1.g00070.1.am.mk, Zpz_sc02083.1.g00150.1.am.mk, Zpz_sc00321.1.g00010.1.sm.mkhc, Zpz_sc00471.1.g00340.1.sm.mkhc, Zpz_sc01026.1.g00220.1.sm.mkhc, Zpz_sc00563.1.g00140.1.sm.mkhc, Zpz_sc04657.1.g00030.1.am.mk, Zpz_sc04489.1.g00040.1.sm.mk, Zpz_sc00151.1.g00430.1.am.mk, Zpz_sc03104.1.g00010.1.sm.mkhc, Zpz_sc01270.1.g00050.1.sm.mk, Zpz_sc00275.1.g00110.1.sm.mkhc, Zpz_sc00045.1.g00200.1.sm.mkhc, Zpz_sc02333.1.g00080.1.es.mkhc, Zpz_sc00480.1.g00260.1.sm.mkhc, Zpz_sc00610.1.g00200.1.sm.mkhc, Zpz_sc02765.1.g00030.1.sm.mkhc, Zpz_sc00695.1.g00250.1.am.mk, Zpz_sc00016.1.g01530.1.am.mk, Zpz_sc02090.1.g00030.1.sm.mkhc, Zpz_sc01167.1.g00080.1.sm.mkhc, Zpz_sc00763.1.g00180.1.sm.mkhc,
Zpz_sc01683.1.g00100.1.am.mk, Zpz_sc02059.1.g00070.1.sm.mkhc, Zpz_sc02988.1.g00040.1.am.mk, Zpz_sc00253.1.g00300.1.am.mk, Zpz_sc00137.1.g00410.1.am.mk, Zpz_sc04145.1.g00010.1.sm.mk, Zpz_sc00192.1.g00160.1.am.mk, Zpz_sc00017.1.g00720.1.am.mk, Zpz_sc02144.1.g00160.1.am.mk, Zpz_sc04108.1.g00020.1.sm.mk, Zpz_sc00099.1.g00220.1.am.mk, Zpz_sc01405.1.g00150.1.am.mkhc, Zpz_sc01951.1.g00040.1.sm.mkhc, Zpz_sc00060.1.g00020.1.sm.mkhc, Zpz_sc00022.1.g00740.1.sm.mkhc, Zpz_sc00012.1.g00760.1.am.mk, Zpz_sc02245.1.g00100.1.sm.mkhc, Zpz_sc01096.1.g00130.1.sm.mk, Zpz_sc00466.1.g00300.1.am.mk, Zpz_sc00568.1.g00080.1.am.mk, Zpz_sc02461.1.g00010.1.sm.mkhc, Zpz_sc00264.1.g00330.1.sm.mkhc, Zpz_sc04277.1.g00020.1.am.mkhc, Zpz_sc01241.1.g00160.1.am.mk, Zpz_sc01107.1.g00040.1.sm.mkhc,
Zpz_sc02785.1.g00060.1.sm.mkhc, Zpz_sc00613.1.g00090.1.am.mk, Zpz_sc00160.1.g00390.1.sm.mkhc, Zpz_sc03675.1.g00010.1.am.mk, Zpz_sc00037.1.g00270.1.sm.mk, Zpz_sc00157.1.g00510.1.am.mk, Zpz_sc00521.1.g00380.1.sm.mkhc, Zpz_sc00246.1.g00170.1.sm.mkhc, Zpz_sc00334.1.g00320.1.sm.mkhc, Zpz_sc00398.1.g00060.1.sm.mkhc, Zpz_sc01373.1.g00050.1.sm.mk, Zpz_sc02928.1.g00020.1.am.mk, Zpz_sc00339.1.g00350.1.am.mk, Zpz_sc00461.1.g00300.1.sm.mkhc, Zpz_sc02164.1.g00050.1.sm.mkhc, Zpz_sc00403.1.g00340.1.sm.mkhc, Zpz_sc00632.1.g00040.1.sm.mk, Zpz_sc02179.1.g00020.1.sm.mkhc, Zpz_sc02891.1.g00050.1.sm.mk, Zpz_sc00020.1.g00800.1.am.mk, Zpz_sc00095.1.g00220.1.am.mk, Zpz_sc00166.1.g00230.1.sm.mkhc, Zpz_sc07855.1.g00010.1.am.mk, Zpz_sc01277.1.g00210.1.am.mk, Zpz_sc00475.1.g00150.1.sm.mkhc,
Zpz_sc00912.1.g00170.1.sm.mkhc, Zpz_sc00108.1.g00520.1.am.mk, Zpz_sc03136.1.g00020.1.sm.mk, Zpz_sc01902.1.g00020.1.sm.mkhc, Zpz_sc00166.1.g00100.1.sm.mkhc, Zpz_sc00111.1.g00290.1.sm.mk, Zpz_sc03939.1.g00020.1.am.mk, Zpz_sc03706.1.g00020.1.sm.mk, Zpz_sc00849.1.g00130.1.sm.mk, Zpz_sc00495.1.g00030.1.sm.mk, Zpz_sc00905.1.g00070.1.sm.mk, Zpz_sc09020.1.g00020.1.am.mk, Zpz_sc00057.1.g00090.1.am.mk, Zpz_sc01143.1.g00200.1.sm.mk, Zpz_sc00954.1.g00150.1.sm.mkhc, Zpz_sc00378.1.g00200.1.am.mkhc, Zpz_sc07373.1.g00010.1.am.mk, Zpz_sc00777.1.g00140.1.sm.mk, Zpz_sc00341.1.g00090.1.am.mkhc, Zpz_sc01004.1.g00080.1.am.mk, Zpz_sc00725.1.g00060.1.sm.mk, Zpz_sc00919.1.g00050.1.sm.mkhc, Zpz_sc02126.1.g00060.1.sm.mkhc, Zpz_sc00783.1.g00170.1.sm.mk, Zpz_sc04619.1.g00030.1.sm.mk,
Zpz_sc00851.1.g00190.1.sm.mk, Zpz_sc02051.1.g00010.1.am.mk, Zpz_sc00001.1.g01740.1.sm.mkhc, Zpz_sc00003.1.g00120.1.sm.mkhc, Zpz_sc03306.1.g00090.1.am.mk, Zpz_sc01699.1.g00190.1.am.mk, Zpz_sc00777.1.g00130.1.sm.mkhc, Zpz_sc01824.1.g00100.1.sm.mkhc, Zpz_sc00246.1.g00230.1.am.mk, Zpz_sc00079.1.g00160.1.sm.mkhc, Zpz_sc01895.1.g00110.1.am.mk, Zpz_sc01860.1.g00140.1.am.mk, Zpz_sc00165.1.g00240.1.sm.mk, Zpz_sc00491.1.g00330.1.sm.mkhc, Zpz_sc01337.1.g00090.1.sm.mk, Zpz_sc00322.1.g00500.1.sm.mk, Zpz_sc00161.1.g00140.1.am.mkhc, Zpz_sc03244.1.g00070.1.am.mk, Zpz_sc03925.1.g00030.1.am.mkhc, Zpz_sc00017.1.g00600.1.sm.mk, Zpz_sc04169.1.g00020.1.am.mk, Zpz_sc03405.1.g00040.1.am.mk, Zpz_sc00021.1.g00540.1.am.mkhc, Zpz_sc00007.1.g01680.1.sm.mkhc, Zpz_sc00798.1.g00240.1.sm.mk
